Protein homeostasis > proteolysis > serine-type peptidase activities > S8-class protease (subtilisin) families > protease (SBT4)
Actinidia chinensis, MapMan bin assignment (PLAZA 5.0)

Identifier: 19.4.2.1.4
Parent bin: Protein homeostasis > proteolysis > serine-type peptidase activities > S8-class protease (subtilisin) families

Genes assigned to this bin (7):
Actinidia36566, Actinidia09579, Actinidia13698, Actinidia02906, Actinidia31183, Actinidia13697, Actinidia02439
